Organism: Tenacibaculum singaporense. Proteins placed by automatic annotation (unreviewed entries).

Member: 3-deoxy-8-phosphooctulonate synthase (EC 2.5.1.55). Genes: D6T69_14075 (A0A3Q8RPQ3)
  D-arabinose 5-phosphate + phosphoenolpyruvate + H2O = 3-deoxy-alpha-D-manno-2-octulosonate-8-phosphate + phosphate [RHEA:14053]

Pathway: lipopolysaccharide biosynthesis (bacterial outer membrane biogenesis) in Tenacibaculum singaporense.
